Polyunsaturated fatty acid biosynthesis in Donacobius atricapilla

Class: Lipid metabolism. Proteins placed by automatic annotation (unreviewed entries).

Other members. Genes: Fads1_1 (DONATR_R01847, A0A851JE04), Fads2 (DONATR_R03748, A0A851JI84)
